Clusters of the STRING functional association network
Organism: Ovis aries
Each line gives the genes, then the name.

EXOSC10, EXOSC5, EXOSC2, MTREX, W5PHY9_SHEEP, EXOSC1, EXOSC8, EXOSC6, EXOSC7, EXOSC3, EXOSC9, EXOSC4, DIS3, DIS3L, C1D -> Nuclear exosome (RNase complex)
MARCHF8, MARCHF2, IFITM10, IFITM5, ZBTB7A, DDAH1, TMEM170B, PDCD6, SAMHD1, SERINC5, CHD1, KHNYN -> Mixed, incl. The RING-variant domain is a C4HC3 zinc-finger like motif found in a number of cellular and viral proteins. Some of these proteins have been shown both in vivo and in vitro to have ubiquitin E3 ligase activity., and HD domain
MARCHF8, MARCHF2, DDAH1, PDCD6, SAMHD1, SERINC5, KHNYN -> Mixed, incl. The RING-variant domain is a C4HC3 zinc-finger like motif found in a number of cellular and viral proteins. Some of these proteins have been shown both in vivo and in vitro to have ubiquitin E3 ligase activity., and HD domain
EXOSC5, EXOSC2, EXOSC1, EXOSC8, EXOSC6, EXOSC7, EXOSC3, EXOSC9, EXOSC4, DIS3 -> U4 snRNA 3-end processing
IFITM10, IFITM5, ZBTB7A, TMEM170B, CHD1 -> Mixed, incl. Transmembrane protein 170, and CDH1/2, SANT-Helical linker 1
W5NTV9_SHEEP, LOC101119773, GBP6, LOC101110589, W5Q4H7_SHEEP -> Guanylate-binding protein, C-terminal, and Serpentine type 7TM GPCR chemoreceptor Srsx
EXOSC5, EXOSC8, EXOSC7, EXOSC9, EXOSC4 -> Exoribonuclease, phosphorolytic domain 1
W5NPF8_SHEEP, PPFIA4, W5NSP0_SHEEP, LRRC61, PET100, LAPTM5, PCP2, W5NWC0_SHEEP, CLEC4G, ASB10, CORO1A, CD52, TMC8, W5P7N9_SHEEP, ARHGAP9, W5P9X0_SHEEP, SLAMF8, PEA15, SLAMF6, CD84, SLAMF1, LOC101103530, W5PGU0_SHEEP, CD244, ARHGAP30, SH2D1B, LAT2, RCSD1, CD37, SH2D1A, ANKRD22, SASH3, BLK, ZNF831, DZIP3, TRAT1, MORC1, CD53, NRROS, SH2D6 -> Mostly uncharacterized, incl. Leukocyte chemotaxis involved in inflammatory response, and T-helper 17 cell lineage commitment
PPFIA4, LRRC61, PET100, PCP2, W5NWC0_SHEEP, CLEC4G, ASB10, ARHGAP9, W5P9X0_SHEEP, SLAMF8, PEA15, SLAMF6, CD84, SLAMF1, LOC101103530, W5PGU0_SHEEP, CD244, SH2D1B, SH2D1A, ANKRD22, BLK, ZNF831, DZIP3, TRAT1, MORC1, NRROS, SH2D6 -> Mostly uncharacterized, incl. Leukocyte chemotaxis involved in inflammatory response, and T-helper 17 cell lineage commitment
PPFIA4, LRRC61, ASB10, ARHGAP9, W5P9X0_SHEEP, SLAMF8, PEA15, SLAMF6, CD84, SLAMF1, LOC101103530, W5PGU0_SHEEP, CD244, SH2D1A, ANKRD22, BLK, ZNF831, NRROS -> Mixed, incl. Leukocyte chemotaxis involved in inflammatory response, and T-helper 17 cell lineage commitment
ASB10, W5P9X0_SHEEP, SLAMF8, PEA15, SLAMF6, CD84, SLAMF1, LOC101103530, W5PGU0_SHEEP, CD244, SH2D1A, NRROS -> Mixed, incl. Leukocyte chemotaxis involved in inflammatory response, and T-helper 17 cell lineage commitment
SLAMF6, CD84, SLAMF1, CD244, SH2D1A -> Mixed, incl. Negative regulation of CD40 signaling pathway, and Negative regulation of interleukin-18 production
PPFIA4, LRRC61, ARHGAP9, ANKRD22, BLK, ZNF831 -> Mixed, incl. Liprin-alpha, SAM domain repeat 1, and Positive regulation of dendritic cell apoptotic process
PET100, PCP2, W5NWC0_SHEEP, CLEC4G, SH2D1B, DZIP3, TRAT1, MORC1 -> Mixed, incl. E3 ubiquitin-protein ligase TTC3/DZIP3 domain, and DNA hypermethylation
W5NPF8_SHEEP, W5NSP0_SHEEP, LAPTM5, CORO1A, CD52, TMC8, ARHGAP30, RCSD1, CD37, SASH3, CD53 -> Mostly uncharacterized, incl. FAM21/CAPZIP domain, and Regulation of autophagic cell death
LAPTM5, CORO1A, CD52, ARHGAP30, CD37, CD53 -> Mixed, incl. Regulation of autophagic cell death, and Early endosome to recycling endosome transport
W5NPF8_SHEEP, W5NSP0_SHEEP, TMC8, RCSD1, SASH3 -> Mixed, incl. FAM21/CAPZIP domain, and SAM/SH3 domain-containing
W5NPL3_SHEEP, DLEC1, W5NSK4_SHEEP, TREM2, SIGLEC1, SIGLEC15, STAB1, CD163, TIFAB, W5P026_SHEEP, P2RY13, IL34, SPARCL1, CD93, TYROBP, VSIG4, CST7, CSF1R, P2RY6, W5PAL4_SHEEP, OIT3, SIRPA, AIF1, W5PDQ0_SHEEP, PLD4, GAS6, P2RX3, ITGAX, HYAL1, CLEC10A, AARD, TIMD4, P2RX2, LYVE1, CLEC4F, CD207, GP2, GPNMB, W5PW56_SHEEP, CX3CR1, GP9, MERTK, CYYR1, SPIC, LIPA, P2RY12, LRTM1, STAB2, P2RX6, W5Q6V6_SHEEP, MEGF10, TMEM119, GPR34, CSF1, OLFML3, GP5, CLEC7A, CLEC1B, KIAA0586 -> Mixed, incl. Nucleotide receptor activity, and Positive regulation of macrophage migration
W5NPL3_SHEEP, TREM2, SIGLEC1, SIGLEC15, CD163, P2RY13, IL34, SPARCL1, CD93, TYROBP, CST7, CSF1R, P2RY6, SIRPA, AIF1, W5PDQ0_SHEEP, GAS6, P2RX3, ITGAX, P2RX2, GP2, GPNMB, W5PW56_SHEEP, CX3CR1, GP9, MERTK, CYYR1, LIPA, P2RY12, P2RX6, W5Q6V6_SHEEP, MEGF10, TMEM119, GPR34, CSF1, OLFML3, GP5, CLEC7A -> Mixed, incl. Nucleotide receptor activity, and Macrophage proliferation
W5NPL3_SHEEP, TREM2, SIGLEC1, SIGLEC15, CD163, P2RY13, IL34, TYROBP, CST7, CSF1R, P2RY6, SIRPA, AIF1, W5PDQ0_SHEEP, P2RX3, ITGAX, P2RX2, GP2, GPNMB, W5PW56_SHEEP, CX3CR1, GP9, LIPA, P2RY12, P2RX6, TMEM119, GPR34, CSF1, OLFML3, GP5, CLEC7A -> Mixed, incl. Nucleotide receptor activity, and Macrophage proliferation
W5NPL3_SHEEP, TREM2, P2RY13, IL34, TYROBP, CST7, CSF1R, P2RY6, SIRPA, AIF1, P2RX3, ITGAX, P2RX2, GPNMB, CX3CR1, LIPA, P2RY12, P2RX6, TMEM119, GPR34, CSF1, OLFML3, CLEC7A -> Mixed, incl. Nucleotide receptor activity, and Macrophage proliferation
W5NPL3_SHEEP, TREM2, IL34, TYROBP, CST7, CSF1R, SIRPA, ITGAX, GPNMB, CX3CR1, P2RY12, TMEM119, CSF1, CLEC7A -> Mixed, incl. Macrophage proliferation, and Microglial cell activation involved in immune response
CST7, GPNMB, P2RY12, TMEM119, CLEC7A -> Mixed, incl. Detection of fungus, and G protein-coupled ADP receptor activity
W5NPL3_SHEEP, IL34, CSF1R, CX3CR1, CSF1 -> Macrophage proliferation, and CX3C chemokine receptor binding
P2RY13, P2RY6, P2RX3, P2RX2, P2RX6 -> Extracellularly ATP-gated cation channel activity, and P2Y13 purinoceptor
CD163, W5PDQ0_SHEEP, GP2, GP9, GP5 -> Platelet Adhesion to exposed collagen, and Zona pellucida domain, conserved site
SPARCL1, CD93, GAS6, MERTK, CYYR1, W5Q6V6_SHEEP, MEGF10 -> Mixed, incl. Complement component C1q complex binding, and Osteonectin-like, conserved site
DLEC1, W5NSK4_SHEEP, STAB1, TIFAB, W5P026_SHEEP, VSIG4, W5PAL4_SHEEP, OIT3, PLD4, HYAL1, CLEC10A, AARD, TIMD4, LYVE1, CLEC4F, CD207, SPIC, LRTM1, STAB2, CLEC1B, KIAA0586 -> Mixed, incl. FAS1 domain, and CD209-like, C-type lectin-like domain
W5NSK4_SHEEP, STAB1, W5P026_SHEEP, VSIG4, W5PAL4_SHEEP, OIT3, HYAL1, CLEC10A, TIMD4, LYVE1, CLEC4F, CD207, SPIC, STAB2, CLEC1B -> Mixed, incl. FAS1 domain, and CD209-like, C-type lectin-like domain
OIT3, HYAL1, LYVE1, STAB2, CLEC1B -> Mixed, incl. CD44 antigen-like, and Regulation of hyaluranon cable assembly
VSIG4, W5PAL4_SHEEP, TIMD4, CLEC4F, CD207, SPIC -> Mixed, incl. Regulation of complement activation, alternative pathway, and CD209-like, C-type lectin-like domain
DLEC1, TIFAB, PLD4, AARD, LRTM1, KIAA0586 -> Mixed, incl. PLD-like domain, and Thorax and anterior abdomen determination
SLC22A14, TREM1, CSRNP1, CLEC4A, CLEC6A, CLEC4D, CLEC4E, ADGRE3, SAMD4B, MLF2, CLEC14A, W5PSW0_SHEEP, GPRC5C, ARID5A, CLEC5A, IGSF6, W5Q6D5_SHEEP, APBB1, ANKZF1, CLEC1A, CLEC12A -> Mixed, incl. Antifungal innate immune response, and Natural killer cell receptor-like, C-type lectin-like domain
TREM1, CLEC4A, CLEC6A, CLEC4D, CLEC4E, MLF2, CLEC14A, W5PSW0_SHEEP, CLEC5A, W5Q6D5_SHEEP, ANKZF1, CLEC1A -> Mixed, incl. Antifungal innate immune response, and Myeloid leukemia factor
CLEC4D, CLEC4E, MLF2, CLEC14A, CLEC5A, CLEC1A -> Mixed, incl. Fc-gamma receptor signaling pathway, and Myeloid leukemia factor
TREM1, CLEC4A, CLEC6A, W5PSW0_SHEEP, W5Q6D5_SHEEP, ANKZF1 -> Mixed, incl. Detection of fungus, and Regulation of eosinophil activation
ADGRE3, ARID5A, IGSF6, APBB1, CLEC12A -> Mixed, incl. C-type lectin domain family 12 member A/B, and ARID/BRIGHT DNA binding domain
W5NQQ9_SHEEP, W5NQR6_SHEEP, W5NR32_SHEEP, W5NS64_SHEEP, W5NSU0_SHEEP, W5NT24_SHEEP, W5NTM2_SHEEP, W5NTZ5_SHEEP, W5NU02_SHEEP, W5NV30_SHEEP, W5NV62_SHEEP, W5NVG3_SHEEP, W5NW53_SHEEP, W5NW92_SHEEP, W5NWT9_SHEEP, W5NWX2_SHEEP, W5NXU4_SHEEP, W5NXZ0_SHEEP, W5NY40_SHEEP, W5NYP1_SHEEP, W5NZ65_SHEEP, W5NZH0_SHEEP, EMID1, W5NZU6_SHEEP, W5NZY7_SHEEP, W5P0J3_SHEEP, W5P0Z8_SHEEP, W5P1G1_SHEEP, W5P1P5_SHEEP, TNC, W5P9E1_SHEEP, PLA2R1, ITPRID1, W5PFM7_SHEEP, NCAN, COLEC12, W5PK77_SHEEP, MRC1, MARCO, MRC2, W5PSH9_SHEEP, W5PTE8_SHEEP, W5PTN7_SHEEP, C1QTNF2, TNN, KLK15, PCDHAC2, W5QGH3_SHEEP, W5QIA7_SHEEP, CLEC2A, KLRF2, LOC101120999, W5QIS1_SHEEP, KLRF1, LOC101121762, LOC101122014 -> SRCR domain, and C-type lectin-like
W5NQR6_SHEEP, W5NS64_SHEEP, W5NSU0_SHEEP, W5NT24_SHEEP, W5NTZ5_SHEEP, W5NW92_SHEEP, W5NXU4_SHEEP, W5NYP1_SHEEP, W5NZH0_SHEEP, EMID1, W5NZY7_SHEEP, W5P0Z8_SHEEP, W5P1P5_SHEEP, TNC, W5P9E1_SHEEP, PLA2R1, W5PFM7_SHEEP, NCAN, COLEC12, W5PK77_SHEEP, MRC1, MARCO, MRC2, W5PSH9_SHEEP, W5PTE8_SHEEP, C1QTNF2, TNN, W5QGH3_SHEEP, W5QIA7_SHEEP, CLEC2A, KLRF2, LOC101120999, W5QIS1_SHEEP, KLRF1, LOC101121762, LOC101122014 -> C-type lectin-like, and SRCR domain
W5NS64_SHEEP, W5NT24_SHEEP, TNC, PLA2R1, W5PFM7_SHEEP, NCAN, COLEC12, MRC1, MRC2, W5PSH9_SHEEP, TNN, W5QGH3_SHEEP, CLEC2A, KLRF2, LOC101120999, W5QIS1_SHEEP, KLRF1, LOC101121762, LOC101122014 -> C-type lectin-like, and Tenascin complex
